RNA processing > RNA modification > N6-threonylcarbamoylation > KEOPS/EKC threonylcarbamoyl-AMP synthase complex
Avicennia marina, MapMan bin assignment (PLAZA 5.0)

Identifier: 16.5.2.2
Parent bin: RNA processing > RNA modification > N6-threonylcarbamoylation
Child terms with annotated genes: RNA processing > RNA modification > N6-threonylcarbamoylation > KEOPS/EKC threonylcarbamoyl-AMP synthase complex > component KAE1 (1); RNA processing > RNA modification > N6-threonylcarbamoylation > KEOPS/EKC threonylcarbamoyl-AMP synthase complex > component BUD32 (1); RNA processing > RNA modification > N6-threonylcarbamoylation > KEOPS/EKC threonylcarbamoyl-AMP synthase complex > component CGI121 (1); RNA processing > RNA modification > N6-threonylcarbamoylation > KEOPS/EKC threonylcarbamoyl-AMP synthase complex > component PCC1 (1)

RNA processing > RNA modification > N6-threonylcarbamoylation > KEOPS/EKC threonylcarbamoyl-AMP synthase complex > component KAE1 (1):
MSTRG.9761

RNA processing > RNA modification > N6-threonylcarbamoylation > KEOPS/EKC threonylcarbamoyl-AMP synthase complex > component BUD32 (1):
- MSTRG.18254

RNA processing > RNA modification > N6-threonylcarbamoylation > KEOPS/EKC threonylcarbamoyl-AMP synthase complex > component CGI121 (1):
- MSTRG.27724

RNA processing > RNA modification > N6-threonylcarbamoylation > KEOPS/EKC threonylcarbamoyl-AMP synthase complex > component PCC1 (1):
- MSTRG.8645
